Tyrosine, Tryptophan, and Phenylalanine Metabolism in Anaerolinea thermophila UNI 1
Subsystem of EMBL GEMs Anaerolinea thermophila UNI 1, a genome-scale metabolic model of Anaerolinea thermophila UNI 1. It holds 22 reactions and 23 genes.
The model file names no subsystems; reactions are grouped by the subsystem or pathway that their identifiers have in BiGG, VMH, KEGG or MetaCyc, so a group may be only a fragment of its pathway.

- D-Erythrose 4-phosphate + H2O + Phosphoenolpyruvate -> 2-Dehydro-3-deoxy-D-arabino-heptonate 7-phosphate + Phosphate in the cytosol. 3-deoxy-D-arabino-heptulosonate 7-phosphate synthetase (EC 2.5.1.54), encoded by WP_013558619.1.
- 2-Dehydro-3-deoxy-D-arabino-heptonate 7-phosphate -> 3-Dehydroquinate + Phosphate in the cytosol. 3-dehydroquinate synthase (EC 4.2.3.4), encoded by WP_013558624.1.
- 3-Dehydroquinate -> 3-Dehydroshikimate + H2O in the cytosol. 3-dehydroquinate dehydratase, irreversible (EC 4.2.1.10), encoded by WP_013561316.1.
- 3-Dehydroshikimate + H+ + Nicotinamide adenine dinucleotide phosphate - reduced <-> Nicotinamide adenine dinucleotide phosphate + Shikimate in the cytosol. Shikimate dehydrogenase (EC 1.1.1.282), encoded by WP_081460294.1.
- ATP + Shikimate -> ADP + H+ + Shikimate 5-phosphate in the cytosol. Shikimate kinase (EC 2.7.1.71), no gene assigned.
- Phosphoenolpyruvate + Shikimate 5-phosphate <-> 5-O-(1-Carboxyvinyl)-3-phosphoshikimate + Phosphate in the cytosol. 3-phosphoshikimate 1-carboxyvinyltransferase (EC 2.5.1.19), encoded by WP_013558621.1.
- 5-O-(1-Carboxyvinyl)-3-phosphoshikimate -> Chorismate + Phosphate in the cytosol. Chorismate synthase (EC 4.2.3.5), encoded by WP_041454458.1.
- Chorismate + L-Glutamine -> Anthranilate + L-Glutamate + H+ + Pyruvate in the cytosol. Anthranilate synthase (EC 4.1.3.27), encoded by WP_013559023.1 or (WP_013559023.1 and WP_013559024.1).
- Anthranilate + 5-Phospho-alpha-D-ribose 1-diphosphate -> Diphosphate + N-(5-Phospho-D-ribosyl)anthranilate in the cytosol. Anthranilate phosphoribosyltransferase (EC 2.4.2.18), encoded by WP_013559022.1 or WP_013559023.1.
- N-(5-Phospho-D-ribosyl)anthranilate -> 1-(2-Carboxyphenylamino)-1-deoxy-D-ribulose 5-phosphate in the cytosol. Phosphoribosylanthranilate isomerase (irreversible) (EC 5.3.1.24), encoded by WP_013559020.1.
- 1-(2-Carboxyphenylamino)-1-deoxy-D-ribulose 5-phosphate + H+ -> C'-(3-Indolyl)-glycerol 3-phosphate + CO2 + H2O in the cytosol. Indole-3-glycerol-phosphate synthase (EC 4.1.1.48), encoded by WP_013559021.1.
- C'-(3-Indolyl)-glycerol 3-phosphate + L-Serine -> Glyceraldehyde 3-phosphate + H2O + L-Tryptophan in the cytosol. Tryptophan synthase (indoleglycerol phosphate) (EC 4.2.1.20), encoded by WP_013559018.1 or (WP_013558517.1 and WP_013559018.1) or (WP_013559018.1 and WP_013559019.1).
- C'-(3-Indolyl)-glycerol 3-phosphate -> Glyceraldehyde 3-phosphate + Indole in the cytosol. Tryptophan synthase (indoleglycerol phosphate) (EC 4.2.1.20), encoded by WP_013559018.1 or (WP_013559018.1 and WP_013559019.1).
- Indole + L-Serine -> H2O + L-Tryptophan in the cytosol. Tryptophan synthase (indole) (EC 4.2.1.20), encoded by WP_013558517.1 or WP_013559019.1 or (WP_013559018.1 and WP_013559019.1).
- 2-Oxoglutarate + L-Phenylalanine <-> L-Glutamate + Phenylpyruvate in the cytosol. Phenylalanine transaminase (EC 2.6.1.9), encoded by WP_013558744.1 or WP_013558766.1 or WP_013559896.1 or WP_013560100.1.
- 2-Oxoglutarate + L-Tyrosine <-> 3-(4-Hydroxyphenyl)pyruvate + L-Glutamate in the cytosol. Tyrosine transaminase (EC 2.6.1.1, 2.6.1.5, 2.6.1.57), encoded by WP_013558744.1 or WP_013560100.1.
- 3-(4-Hydroxyphenyl)pyruvate + Coenzyme A + Ferredoxin (oxidized form 4:2) <-> CO2 + H+ + 4 Hydroxyphenylacetyl CoA C29H42N7O18P3S + Ferredoxin (reduced form 4:2) in the cytosol. Indolepyruvate ferredoxin oxidoreductase (hydroxyphenylpyvurate), encoded by WP_013559968.1 and WP_013559969.1.
- Coenzyme A + Phenylpyruvate + Ferredoxin (oxidized form 4:2) <-> CO2 + H+ + Phenylacetyl-CoA + Ferredoxin (reduced form 4:2) in the cytosol. Indolepyruvate ferredoxin oxidoreductase (phenylpyvurate), encoded by WP_013559968.1 and WP_013559969.1.
- Coenzyme A + Indolepyruvate + Ferredoxin (oxidized form 4:2) <-> CO2 + H+ + Ferredoxin (reduced form 4:2) + S-2-(indol-3-yl)acetyl-CoA in the cytosol. Indolepyruvate ferredoxin oxidoreductase, encoded by WP_013559968.1 and WP_013559969.1.
- Chorismate -> Prephenate in the cytosol. Chorismate mutase (EC 5.4.99.5), encoded by WP_013558618.1.
- Nicotinamide adenine dinucleotide + Prephenate -> 3-(4-Hydroxyphenyl)pyruvate + CO2 + Nicotinamide adenine dinucleotide - reduced in the cytosol. Prephenate dehydrogenase (EC 1.3.1.12), encoded by WP_013558621.1 or WP_081460155.1.
- H+ + Prephenate -> CO2 + H2O + Phenylpyruvate in the cytosol. Prephenate dehydratase (EC 4.2.1.91), encoded by WP_013558767.1.

Genes: WP_013559022.1, WP_013559023.1, WP_013559024.1, WP_013558618.1, WP_041454458.1, WP_013558619.1, WP_013558624.1, WP_013561316.1, WP_013559021.1, WP_013559968.1, WP_013559969.1, WP_013558744.1, WP_013558766.1, WP_013559896.1, WP_013560100.1, WP_013558621.1, WP_081460155.1, WP_013558767.1, WP_013559020.1, WP_081460294.1, WP_013559018.1, WP_013558517.1, WP_013559019.1